Pathway: Arginine biosynthesis - Actinobacillus succinogenes
KEGG pathway asu00220
Organism: Actinobacillus succinogenes (Prokaryotes > Bacteria > other Gammaproteobacteria > Actinobacillus)
The steps and any description are KEGG's general ones. This genome's genes are matched to them by orthology.
Class: Metabolism > Amino acid metabolism

## Ornithine biosynthesis, glutamate => ornithine (module M00028, complete in this genome)
1. L-Glutamate => N-Acetyl-L-glutamate. Acetyl-CoA + L-Glutamate <=> CoA + N-Acetyl-L-glutamate (R00259, EC 2.3.1.1). Catalysed by amino-acid N-acetyltransferase: Asuc_0891.
2. N-Acetyl-L-glutamate => N-Acetyl-L-glutamate 5-phosphate. ATP + N-Acetyl-L-glutamate <=> ADP + N-Acetyl-L-glutamate 5-phosphate (R02649, EC 2.7.2.8). Catalysed by acetylglutamate kinase: Asuc_0254.
3. N-Acetyl-L-glutamate 5-phosphate => N-Acetyl-L-glutamate 5-semialdehyde. N-Acetyl-L-glutamate 5-semialdehyde + Orthophosphate + NADP+ <=> N-Acetyl-L-glutamate 5-phosphate + NADPH + H+ (R03443, EC 1.2.1.38). Catalysed by N-acetyl-gamma-glutamyl-phosphate reductase: Asuc_0255.
4. N-Acetyl-L-glutamate 5-semialdehyde => N-Acetylornithine. N-Acetylornithine + 2-Oxoglutarate <=> N-Acetyl-L-glutamate 5-semialdehyde + L-Glutamate (R02283, EC 2.6.1.11). Catalysed by acetylornithine/N-succinyldiaminopimelate aminotransferase: Asuc_0913.
5. N-Acetylornithine => L-Ornithine. N-Acetylornithine + H2O <=> Acetate + L-Ornithine (R00669, EC 3.5.1.16). Catalysed by acetylornithine deacetylase: Asuc_0256.

## Arginine biosynthesis, ornithine => arginine (module M00844, complete in this genome)
1. Carbamoyl phosphate + L-Ornithine => L-Citrulline. Carbamoyl phosphate + L-Ornithine <=> Orthophosphate + L-Citrulline (R01398, EC 2.1.3.3). Catalysed by ornithine carbamoyltransferase: Asuc_1509.
2. L-Citrulline + L-Aspartate => N-(L-Arginino)succinate. ATP + L-Citrulline + L-Aspartate <=> AMP + Diphosphate + N-(L-Arginino)succinate (R01954, EC 6.3.4.5). Catalysed by argininosuccinate synthase: Asuc_0985.
3. N-(L-Arginino)succinate => L-Arginine + Fumarate. N-(L-Arginino)succinate <=> Fumarate + L-Arginine (R01086, EC 4.3.2.1). Catalysed by argininosuccinate lyase: Asuc_0253.

## Ornithine-ammonia cycle (module M00978, partly present)
1. Ammonia => L-Glutamine. ATP + L-Glutamate + Ammonia <=> ADP + Orthophosphate + L-Glutamine (R00253, EC 6.3.1.2). Catalysed by glutamine synthetase: Asuc_0166.
2. L-Glutamine => Carbamoyl phosphate. 2 ATP + L-Glutamine + HCO3- + H2O <=> 2 ADP + Orthophosphate + L-Glutamate + Carbamoyl phosphate (R00575, EC 6.3.5.5). Catalysed by carbamoyl-phosphate synthase large subunit: Asuc_0101, Asuc_0546; carbamoyl-phosphate synthase small subunit: Asuc_0545.
3. Carbamoyl phosphate => L-Citrulline. Reaction R01398 (Asuc_1509), as in step 1 of module M00844.
4. L-Citrulline => N-(L-Arginino)succinate. Reaction R01954 (Asuc_0985), as in step 2 of module M00844.
5. N-(L-Arginino)succinate => L-Arginine. Reaction R01086 (Asuc_0253), as in step 3 of module M00844.
6. L-Arginine => CO2 + Ammonia. Reaction R13308. No gene is listed for this step.

## Further reactions
* N-Acetyl-L-citrulline => L-Citrulline. N-Acetyl-L-citrulline + H2O <=> Acetate + L-Citrulline (R09107, EC 3.5.1.16). Catalysed by acetylornithine deacetylase: Asuc_0256.
* L-Glutamate <=> Ammonia. L-Glutamate + NADP+ + H2O <=> 2-Oxoglutarate + Ammonia + NADPH + H+ (R00248, EC 1.4.1.4). Catalysed by glutamate dehydrogenase (NADP+): Asuc_0375.
* L-Glutamine => Ammonia. L-Glutamine + H2O <=> L-Glutamate + Ammonia (R00256, EC 6.3.5.5). Catalysed by carbamoyl-phosphate synthase large subunit: Asuc_0101, Asuc_0546; carbamoyl-phosphate synthase small subunit: Asuc_0545.
* 2-Oxoglutarate => L-Glutamate. L-Alanine + 2-Oxoglutarate <=> Pyruvate + L-Glutamate (R00258, EC 2.6.1.2). Catalysed by alanine-synthesizing transaminase: Asuc_0783.
* 2-Oxoglutarate => L-Glutamate. L-Aspartate + 2-Oxoglutarate <=> Oxaloacetate + L-Glutamate (R00355, EC 2.6.1.1). Catalysed by aspartate aminotransferase: Asuc_1574.

## Compounds on the reference map, across all species
CO2; Ammonia; L-Glutamate; 2-Oxoglutarate; L-Aspartate; L-Arginine; L-Glutamine; L-Ornithine; Urea; Fumarate; Carbamoyl phosphate; HCO3-; L-Citrulline; N-Acetylornithine; N-Acetyl-L-glutamate; Urea-1-carboxylate; N-Acetyl-L-glutamate 5-semialdehyde; N-(L-Arginino)succinate; N-Acetyl-L-glutamate 5-phosphate; N-Acetyl-L-citrulline; LysW-L-glutamate; LysW-L-glutamyl 5-phosphate; LysW-L-glutamate 5-semialdehyde; LysW-L-ornithine

## Modules complete in this genome
* Ornithine biosynthesis, glutamate => ornithine (M00028)
* Arginine biosynthesis, ornithine => arginine (M00844)

## Related pathways
* Citrate cycle (TCA cycle); Pyrimidine metabolism; Alanine, aspartate and glutamate metabolism; Arginine and proline metabolism; D-Amino acid metabolism; Nitrogen metabolism
